Clusters of the STRING functional association network
Organism: Vibrio scophthalmi
Each line gives the genes, then the name.

srkA, ANS84630.1, rimK, rimK-2, ANS85427.1, ANS85428.1, ANS85429.1, ANS85433.1, ANS85435.1, ANS85483.1, ANS85484.1, ANS85485.1, ANS85934.1, cmoA, cmoB, ANS85937.1, ANS85938.1, ANS85939.1, ANS85940.1, cmoM, ANS85976.1, ANS85977.1, ANS85978.1, ANS85979.1, ANS86578.1, ANS86658.1, ANS86659.1, ANS87533.1, ANS87659.1, ANS87847.1, ANS87848.1, ANS87849.1, ANS87850.1, ANS87851.1, ANS87852.1, ANS87853.1 -> Mostly uncharacterized, incl. Putative ATP-dependent zinc protease, and Mechanosensitive ion channel MscS, archaea/bacteria type
srkA, ANS85427.1, ANS85428.1, ANS85429.1, ANS85433.1, ANS85435.1, ANS85934.1, cmoA, cmoB, ANS85937.1, ANS85938.1, ANS85939.1, ANS85940.1, cmoM, ANS86658.1, ANS86659.1, ANS87847.1, ANS87848.1, ANS87849.1, ANS87850.1, ANS87851.1, ANS87852.1, ANS87853.1 -> Mostly uncharacterized, incl. Von Willebrand factor, type A, and tRNA wobble uridine modification
ANS85934.1, cmoA, cmoB, ANS85937.1, ANS85938.1, ANS85939.1, ANS85940.1, cmoM, ANS87847.1, ANS87848.1, ANS87849.1, ANS87850.1, ANS87851.1, ANS87852.1, ANS87853.1 -> Mixed, incl. Von Willebrand factor, type A, and tRNA wobble uridine modification
ANS85934.1, cmoA, cmoB, ANS85937.1, ANS85938.1, ANS85939.1, ANS85940.1, cmoM -> Mixed, incl. tRNA wobble uridine modification, and Post-translational protein modification
spoT, gmk, nrdA, nrdB, ANS85589.1 -> Ribonucleoside-diphosphate reductase complex, and ACT domain
ANS87847.1, ANS87848.1, ANS87850.1, ANS87851.1, ANS87852.1 -> Von Willebrand factor, type A, and Methanol metabolic process
ANS85427.1, ANS85428.1, ANS85429.1, ANS85433.1, ANS85435.1 -> Mixed, incl. Mce/MlaD, and ATPase-coupled lipid transmembrane transporter activity
ANS84630.1, rimK, rimK-2, ANS85483.1, ANS85484.1, ANS85485.1, ANS85976.1, ANS85977.1, ANS85978.1, ANS85979.1, ANS86578.1, ANS87533.1, ANS87659.1 -> Mixed, incl. Mechanosensitive ion channel MscS, archaea/bacteria type, and Ectoine metabolic process
ANS84630.1, rimK, rimK-2, ANS87533.1, ANS87659.1 -> Ectoine metabolic process, and Putative ATP-dependent zinc protease
ANS84097.1, ANS84098.1, dtd1, ANS85270.1, ANS85897.1, ANS85966.1, ANS85967.1, ANS86488.1, ANS86491.1, cryZ, ANS86717.1, ANS86718.1, ANS88004.1, ANS88005.1 -> Mixed, incl. Protein import, and Zinc-binding dehydrogenase
ANS84097.1, ANS84098.1, dtd1, ANS85270.1, ANS85966.1, ANS85967.1 -> Mixed, incl. D-amino acid catabolic process, and Signal transduction c-di-GMP phosphodiesterase, EAL/HD-GYP domain-containing
ANS86488.1, ANS86491.1, cryZ, ANS86717.1, ANS86718.1 -> Mixed, incl. Zinc-binding dehydrogenase, and Uracil-DNA glycosylase-like
ANS84318.1, ANS84319.1, ANS84320.1, ANS84517.1, ANS84694.1, ANS85170.1, ANS85171.1, ANS85172.1, ANS85173.1, ANS85175.1, ANS85176.1, ANS85818.1, ANS86239.1, ANS86241.1, ANS87702.1, ANS87703.1, ANS88002.1, ANS88003.1 -> Mostly uncharacterized, incl. RDD family, and MltA-interacting MipA
ANS84318.1, ANS84319.1, ANS84320.1, ANS84517.1, ANS84694.1, ANS85818.1, ANS86239.1, ANS86241.1, ANS87702.1, ANS87703.1, ANS88002.1, ANS88003.1 -> Mostly uncharacterized, incl. Divalent cation transporter, and Tautomerase/MIF superfamily
ANS84318.1, ANS84319.1, ANS84320.1, ANS84694.1, ANS85818.1, ANS86239.1, ANS86241.1 -> Mixed, incl. Tautomerase/MIF superfamily, and Uncharacterised membrane protein YitT
ANS85170.1, ANS85171.1, ANS85172.1, ANS85173.1, ANS85175.1, ANS85176.1 -> Mixed, incl. RDD family, and MltA-interacting MipA
ANS84726.1, ANS84727.1, hflK, ANS84730.1, ANS84731.1, ANS84732.1, ANS84733.1, ANS84734.1, guaB, ANS84736.1, ANS86256.1, ANS87484.1, ANS87485.1, ANS87655.1, ANS87657.1, ANS87658.1 -> Mixed, incl. NfeD-like, C-terminal domain, and Protein of unknown function (DUF1538)
ANS84726.1, ANS84727.1, hflK, ANS84730.1, ANS84731.1, ANS84732.1, ANS84733.1, ANS84734.1, guaB, ANS84736.1 -> Mixed, incl. Protein of unknown function (DUF1538), and Steroid metabolic process
ANS84732.1, ANS84733.1, ANS84734.1, guaB, ANS84736.1 -> Protein of unknown function (DUF1538), and Nitrogen regulatory protein PII
ANS84095.1, ANS84096.1, rlmL, ANS85440.1, afuC-2, ANS85442.1, dusB, fis -> Mixed, incl. 50S ribosome-binding GTPase, and THUMP domain
ANS84120.1, ANS85204.1, dlaT-2, ANS85257.1, ANS85259.1, ANS85260.1, ANS85261.1, ANS85262.1, ANS85264.1, ANS85265.1, ANS85621.1, ANS86027.1, ANS86738.1, ANS87088.1, ANS87109.1, ANS87110.1, ANS87112.1, ANS87113.1, ANS87114.1, ANS87115.1, ANS87116.1, ANS87117.1, ANS87118.1, ANS87138.1, ANS87139.1, ANS87140.1, ANS87141.1, ANS87142.1, ANS87143.1, ANS87147.1, ANS87148.1, ANS87187.1, ANS87188.1, ANS87189.1, ANS87238.1, ANS87239.1, ANS87505.1, ANS87675.1, ANS87811.1, ANS87835.1, ANS87839.1, ANS87862.1, ANS87907.1, ANS87908.1, ANS87909.1, ANS87910.1, ANS87931.1, ANS87932.1, ANS87933.1, ANS87934.1, ANS87935.1, ANS87938.1, ANS87939.1, ANS87940.1, ANS88028.1, ANS88029.1 -> Mixed, incl. Helix_turn_helix, arabinose operon control protein, and LysE type translocator
ANS85262.1, ANS85265.1, ANS85621.1, ANS86027.1, ANS86738.1, ANS87088.1, ANS87109.1, ANS87110.1, ANS87112.1, ANS87113.1, ANS87114.1, ANS87115.1, ANS87116.1, ANS87117.1, ANS87118.1, ANS87138.1, ANS87139.1, ANS87140.1, ANS87141.1, ANS87142.1, ANS87143.1, ANS87147.1, ANS87148.1, ANS87187.1, ANS87188.1, ANS87189.1, ANS87238.1, ANS87239.1, ANS87505.1, ANS87675.1, ANS87811.1, ANS87835.1, ANS87839.1, ANS87862.1, ANS87907.1, ANS87908.1, ANS87909.1, ANS87910.1, ANS87931.1, ANS87932.1, ANS87933.1, ANS87934.1, ANS87935.1, ANS87938.1, ANS87939.1, ANS87940.1, ANS88028.1, ANS88029.1 -> Mixed, incl. Helix_turn_helix, arabinose operon control protein, and LysE type translocator
ANS85262.1, ANS85265.1, ANS85621.1, ANS86027.1, ANS86738.1, ANS87088.1, ANS87109.1, ANS87110.1, ANS87112.1, ANS87113.1, ANS87114.1, ANS87115.1, ANS87116.1, ANS87117.1, ANS87118.1, ANS87138.1, ANS87139.1, ANS87140.1, ANS87141.1, ANS87142.1, ANS87143.1, ANS87147.1, ANS87148.1, ANS87505.1, ANS87675.1, ANS87811.1, ANS87835.1, ANS87839.1, ANS87862.1, ANS87907.1, ANS87908.1, ANS87909.1, ANS87910.1, ANS87938.1, ANS87939.1, ANS87940.1 -> Mixed, incl. Helix_turn_helix, arabinose operon control protein, and SAP domain superfamily
ANS85262.1, ANS85265.1, ANS85621.1, ANS86027.1, ANS86738.1, ANS87088.1, ANS87109.1, ANS87110.1, ANS87112.1, ANS87113.1, ANS87114.1, ANS87115.1, ANS87116.1, ANS87117.1, ANS87118.1, ANS87147.1, ANS87148.1, ANS87505.1, ANS87675.1, ANS87811.1, ANS87835.1, ANS87839.1, ANS87862.1, ANS87907.1, ANS87908.1, ANS87909.1, ANS87910.1 -> Mixed, incl. Helix_turn_helix, arabinose operon control protein, and SAP domain superfamily
ANS85262.1, ANS85265.1, ANS85621.1, ANS86027.1, ANS86738.1, ANS87088.1, ANS87505.1, ANS87675.1, ANS87811.1, ANS87835.1, ANS87839.1, ANS87862.1, ANS87907.1, ANS87908.1, ANS87909.1, ANS87910.1 -> Helix_turn_helix, arabinose operon control protein
ANS85262.1, ANS85621.1, ANS86027.1, ANS86738.1, ANS87088.1, ANS87505.1, ANS87675.1, ANS87811.1, ANS87835.1, ANS87839.1 -> Helix_turn_helix, arabinose operon control protein
ANS86027.1, ANS86738.1, ANS87088.1, ANS87835.1, ANS87839.1 -> Transcription regulator HTH, AraC- type, and DNA binding HTH domain, AraC-type
ANS85262.1, ANS85621.1, ANS87505.1, ANS87675.1, ANS87811.1 -> HTH domain AraC-type, conserved site, and Transcription regulator HTH-like
ANS87109.1, ANS87110.1, ANS87112.1, ANS87113.1, ANS87114.1 -> Mixed, incl. Reductive dehalogenase domain, and Transcription regulator HTH-like
ANS87138.1, ANS87139.1, ANS87140.1, ANS87141.1, ANS87142.1, ANS87143.1 -> Mixed, incl. DJ-1/PfpI, and Thiosulfate sulfurtransferase activity
ANS87187.1, ANS87188.1, ANS87189.1, ANS87238.1, ANS87239.1, ANS87931.1, ANS87932.1, ANS87933.1, ANS87934.1, ANS87935.1, ANS88028.1, ANS88029.1 -> Mixed, incl. Helix_turn_helix, arabinose operon control protein, and YbhB/YbcL
ANS87187.1, ANS87188.1, ANS87189.1, ANS87238.1, ANS87239.1, ANS88028.1, ANS88029.1 -> Mixed, incl. YbhB/YbcL, and Helix_turn_helix, arabinose operon control protein
ANS87931.1, ANS87932.1, ANS87933.1, ANS87934.1, ANS87935.1 -> Mixed, incl. Valine transport, and AraC-like ligand binding domain
ANS85257.1, ANS85259.1, ANS85260.1, ANS85261.1, ANS85264.1 -> Mixed, incl. Amine catabolic process, and Protein of unknown function DUF2860
ANS83909.1, ANS83910.1, ANS83912.1, ANS83913.1, ANS83914.1, ANS87547.1, ANS87548.1 -> Mixed, incl. RarD protein, and Transcription regulator HTH-like
ANS83854.1, ANS83855.1, ANS83945.1, ANS84071.1, ANS84072.1, ANS84240.1, nylB, ANS84551.1, ANS84552.1, nhaA, ANS85600.1, ANS85601.1, ANS85602.1, ANS85603.1, ANS86258.1, ANS86259.1, desC, ANS87500.1, ANS87518.1 -> Mixed, incl. Multi antimicrobial extrusion protein, and Bacterial regulatory proteins, tetR family
ANS83854.1, ANS83855.1, ANS83945.1, ANS84240.1, nylB, ANS86258.1, ANS86259.1, ANS87518.1 -> Mixed, incl. Multi antimicrobial extrusion protein, and Gamma-glutamyl cyclotransferase-like
nhaA, ANS85600.1, ANS85601.1, ANS85602.1, ANS85603.1 -> Mixed, incl. Chlorophyll metabolic process, and Membrane component of ABC transporter, predicted
ANS83950.1, ANS84006.1, ANS84007.1, ANS84121.1, ANS84249.1, ANS84873.1, ANS84892.1, ANS85058.1, ANS85077.1, ANS85243.1, ANS85311.1, ANS85380.1, ANS85382.1, ANS85383.1, ANS85384.1, ANS85482.1, ANS85515.1, ANS85522.1, ANS85593.1, ANS85754.1, ANS85922.1, ANS85923.1, ANS85924.1, ANS85925.1, ANS85989.1, ANS86223.1, ANS86251.1, ANS86281.1, ANS86428.1, ANS86699.1, ANS86784.1, ANS86785.1, ANS86823.1, ANS86871.1, ANS86889.1, ANS87001.1, ANS87034.1, ANS87036.1, ANS87037.1, ANS87038.1, ANS87065.1, ANS87066.1, ANS87101.1, ANS87191.1, ANS87287.1, ANS87352.1, ANS87353.1, pgmB, ANS87468.1, ANS87507.1, ANS87623.1, ANS87691.1, ANS87972.1, ANS87999.1, ANS88025.1, ANS88039.1 -> LysR substrate binding domain, and Phosphoglycolate phosphatase-like, domain 2
ANS83950.1, ANS84006.1, ANS84007.1, ANS84121.1, ANS84249.1, ANS84873.1, ANS84892.1, ANS85058.1, ANS85077.1, ANS85243.1, ANS85311.1, ANS85482.1, ANS85515.1, ANS85522.1, ANS85593.1, ANS85754.1, ANS85989.1, ANS86223.1, ANS86251.1, ANS86281.1, ANS86428.1, ANS86784.1, ANS86785.1, ANS86823.1, ANS86889.1, ANS87001.1, ANS87034.1, ANS87036.1, ANS87037.1, ANS87038.1, ANS87065.1, ANS87066.1, ANS87101.1, ANS87191.1, ANS87287.1, ANS87352.1, ANS87353.1, ANS87507.1, ANS87623.1, ANS87691.1, ANS87972.1, ANS87999.1, ANS88025.1 -> LysR substrate binding domain, and Drug resistance transporter Bcr/CmlA subfamily
